CDP-diacylglycerol biosynthesis in Candidatus Formimonas warabiya

Class: Phospholipid metabolism. Proteins placed by automatic annotation (unreviewed entries).

Sub-pathway: CDP-diacylglycerol from sn-glycerol 3-phosphate
Step 3 of 3: phosphatidate cytidylyltransferase (EC 2.7.7.41). Genes: DCMF_06850 (A0A3G1KQ27)
  a 1,2-diacyl-sn-glycero-3-phosphate + CTP + H(+) = a CDP-1,2-diacyl-sn-glycerol + diphosphate [RHEA:16229]
